7,8-dihydroneopterin triphosphate biosynthesis in Costertonia aggregata

Class: Cofactor biosynthesis. Proteins placed by automatic annotation (unreviewed entries).

Sub-pathway: 7,8-dihydroneopterin triphosphate from GTP
Step 1 of 1: GTP cyclohydrolase I (EC 3.5.4.16). Genes: folE (HYG79_12800, A0A7H9ART7), folE (HYG79_17605, A0A7H9AUH3)
  GTP + H2O = 7,8-dihydroneopterin 3'-triphosphate + formate + H(+) [RHEA:17473]
